Glutathione biosynthesis in Caedimonas varicaedens

Class: Sulfur metabolism. Proteins placed by automatic annotation (unreviewed entries).

Sub-pathway: glutathione from L-cysteine and L-glutamate
Step 2 of 2: glutathione synthase (EC 6.3.2.3). Genes: gshB (Cva_00561, A0A0K8MBL0)
  gamma-L-glutamyl-L-cysteine + glycine + ATP = glutathione + ADP + phosphate + H(+) [RHEA:13557]
